L-histidine degradation into L-glutamate in Aestuariibaculum suncheonense

Class: Amino-acid degradation. Proteins placed by automatic annotation (unreviewed entries).

Sub-pathway: N-formimidoyl-L-glutamate from L-histidine
Step 1 of 3: histidine ammonia-lyase (EC 4.3.1.3). Genes: hutH (ICJ84_04610, A0A8J6QFL1)
  L-histidine = trans-urocanate + NH4(+) [RHEA:21232]
Step 2 of 3: urocanate hydratase (EC 4.2.1.49). Genes: ICJ84_04615 (A0A8J6Q5H6)
  4-imidazolone-5-propanoate = trans-urocanate + H2O [RHEA:13101]
Step 3 of 3: imidazolonepropionase (EC 3.5.2.7). Genes: hutI (ICJ84_04620, A0A8J6Q427)
  4-imidazolone-5-propanoate + H2O = N-formimidoyl-L-glutamate [RHEA:23660]
